Heme O biosynthesis in Actinoalloteichus hoggarensis

Class: Porphyrin-containing compound metabolism. Proteins placed by automatic annotation (unreviewed entries).

Sub-pathway: heme O from protoheme
Step 1 of 1: heme o synthase (EC 2.5.1.141). Genes: ctaB (AHOG_11720, A0A221W2P0)
  heme b + (2E,6E)-farnesyl diphosphate + H2O = Fe(II)-heme o + diphosphate [RHEA:28070]
